# Glycosphingolipid biosynthesis - globo and isoglobo series - Anthonomus grandis grandis (boll weevil)
KEGG pathway agrg00603
Organism: Anthonomus grandis grandis (boll weevil) (Eukaryotes > Animals > Insects > Coleoptera)
The steps and any description are KEGG's general ones. This genome's genes are matched to them by orthology.
Only part of this genome's gene assignments is listed here.
Class: Metabolism > Glycan biosynthesis and metabolism

Reactions
Lactosylceramide => Globotriaosylceramide. UDP-D-galactose + Lactosylceramide <=> UDP + Globotriaosylceramide (R05960, EC 2.4.1.228). Catalysed by lactosylceramide 4-alpha-galactosyltransferase: 126736923, 126737897.
Globoside => Globotriaosylceramide. H2O + Globoside <=> N-Acetyl-D-galactosamine + Globotriaosylceramide (R05963, EC 3.2.1.52). Catalysed by hexosaminidase: 126734099, 126734232, Hexo1 (126738386), Hexo2 (126748288), 126750721.
Globoside => Galactosylgloboside. UDP-D-galactose + Globoside <=> UDP + Galactosylgloboside (R05964, EC 2.4.1.-). Catalysed by beta-1,3-galactosyltransferase 5: 126750503.
Galactosylgloboside => Globo-H. GDP-L-fucose + Galactosylgloboside <=> GDP + Globo-H (R05968, EC 2.4.1.69). Catalysed by galactoside 2-L-fucosyltransferase 1/2: 126734434, 126734435, 126734494.
Forssman antigen => Globoside. H2O + Forssman antigen <=> N-Acetyl-D-galactosamine + Globoside (R05966, EC 3.2.1.49). Catalysed by alpha-N-acetylgalactosaminidase: 126737000.
Globoside => IV4-alpha-Gal-Gb4Cer. UDP-D-galactose + Globoside <=> UDP + IV4-alpha-Gal-Gb4Cer (R11376, EC 2.4.1.228). Catalysed by lactosylceramide 4-alpha-galactosyltransferase: 126736923, 126737897.
NORint => NOR2 antigen. UDP-D-galactose + NORint <=> UDP + NOR2 antigen (R11377, EC 2.4.1.228). Catalysed by lactosylceramide 4-alpha-galactosyltransferase: 126736923, 126737897.
